FAD biosynthesis in Arthrobacter globiformis NBRC 12137

Class: Cofactor biosynthesis. Proteins placed by automatic annotation (unreviewed entries).

Sub-pathway: FAD from FMN
Step 1 of 1: FAD synthase (EC 2.7.7.2); riboflavin kinase (EC 2.7.1.26). Genes: ribF (ARGLB_016_00810, H0QIB8)
  FMN + ATP + H(+) = FAD + diphosphate [RHEA:17237]
  riboflavin + ATP = FMN + ADP + H(+) [RHEA:14357]
